Organism: Veillonella criceti. Proteins placed by automatic annotation (unreviewed entries).

Sub-pathway: UMP from uracil
Step 1 of 1: uracil phosphoribosyltransferase (EC 2.4.2.9). Genes: upp (NCTC12020_00177, A0A380NI40)
  UMP + diphosphate = 5-phospho-alpha-D-ribose 1-diphosphate + uracil [RHEA:13017]

Pathway: UMP biosynthesis via salvage pathway (pyrimidine metabolism) in Veillonella criceti.
